Organism: Euzebyella marina. Proteins placed by automatic annotation (unreviewed entries).

Sub-pathway: L-tryptophan from chorismate
Step 2 of 5: anthranilate phosphoribosyltransferase (EC 2.4.2.18). Genes: trpD (D1013_06350, A0A3G2L423)
  N-(5-phospho-beta-D-ribosyl)anthranilate + diphosphate = 5-phospho-alpha-D-ribose 1-diphosphate + anthranilate [RHEA:11768]
Step 3 of 5: phosphoribosylanthranilate isomerase (EC 5.3.1.24). Genes: trpF (D1013_06340, A0A3G2L434)
  N-(5-phospho-beta-D-ribosyl)anthranilate = 1-(2-carboxyphenylamino)-1-deoxy-D-ribulose 5-phosphate [RHEA:21540]
Step 4 of 5: indole-3-glycerol-phosphate synthase (EC 4.1.1.48). Genes: trpC (D1013_06345, A0A3G2L446)
  1-(2-carboxyphenylamino)-1-deoxy-D-ribulose 5-phosphate + H(+) = (1S,2R)-1-C-(indol-3-yl)glycerol 3-phosphate + CO2 + H2O [RHEA:23476]
Step 5 of 5: tryptophan synthase (EC 4.2.1.20). Genes: trpB (D1013_01990, A0A3G2L1Z5), trpB (D1013_06335, A0A3G2L415), trpA (D1013_06330, A0A3G2L4B8)
  (1S,2R)-1-C-(indol-3-yl)glycerol 3-phosphate + L-serine = D-glyceraldehyde 3-phosphate + L-tryptophan + H2O [RHEA:10532]

Pathway: L-tryptophan biosynthesis (amino-acid biosynthesis) in Euzebyella marina.
